Lysine degradation I

Organism: Echinochloa crus-galli
Source: Plant Reactome R-ECG-1119446; GO: L-lysine catabolic process (GO:0019477)

Inferred computationally, by protein orthology, from the curated rice pathway; names of forms and residue numbers follow that pathway's proteins.

Part of: Amino acid catabolism

Steps:

1. Lysine decarboxylase
L-Lys → CO2 + cadaverine
Location: cytosol
Enzyme or catalyst: Homologues of adenosinemethionine decarboxylase (LOC_Os04g42090), lysine decarboxylase activity (EC 4.1.1.18)
Where:
  L-Lys = L-lysinium(1+)
  Homologues of adenosinemethionine decarboxylase (LOC_Os04g42090) = any of scaffold132.223, scaffold289.140, scaffold56.239, scaffold45.100

Genes (4): scaffold132.223, scaffold289.140, scaffold45.100, scaffold56.239